Organism: Saccharum spontaneum
Source: MapMan bin assignment (PLAZA 5.0)

Genes assigned to this bin (7):
Sspon.03G0023890-2C, Sspon.02G0026680-2B, Sspon.02G0026680-3C, Sspon.03G0037020-1B, Sspon.02G0057890-1D, Sspon.02G0026680-1A, Sspon.03G0023890-3D

MapMan bin: Protein biosynthesis > translation initiation > Pre-Initiation Complex (PIC) module > eIF3 mRNA-to-PIC binding complex > component eIF3i
Identifier: 17.4.1.3.9
Parent bin: Protein biosynthesis > translation initiation > Pre-Initiation Complex (PIC) module > eIF3 mRNA-to-PIC binding complex
